Solute transport > carrier-mediated transport > APC superfamily
Lolium perenne, MapMan bin assignment (PLAZA 5.0)

Identifier: 24.2.3
Parent bin: Solute transport > carrier-mediated transport
Child terms with annotated genes: Solute transport > carrier-mediated transport > APC superfamily > SulP family (11); Solute transport > carrier-mediated transport > APC superfamily > metal cation transporter (NRAMP) (9); Solute transport > carrier-mediated transport > APC superfamily > potassium cation transporter (HAK/KUP/KT) (25); Solute transport > carrier-mediated transport > APC superfamily > NCS-1 family (2); Solute transport > carrier-mediated transport > APC superfamily > NCS-2 family (12); Solute transport > carrier-mediated transport > APC superfamily > AAAP family (65); Solute transport > carrier-mediated transport > APC superfamily > APC family (25); Solute transport > carrier-mediated transport > APC superfamily > borate transporter (BOR) (4); Solute transport > carrier-mediated transport > APC superfamily > proton:urea symporter (DUR) (1); Solute transport > carrier-mediated transport > APC superfamily > aromatic amino acid transporter (HAAAP) (3); Solute transport > carrier-mediated transport > APC superfamily > cation:chloride co-transporter (CCC) (3)

Solute transport > carrier-mediated transport > APC superfamily > SulP family (11):
V3.Lp_scaffold_1008G38, V3.Lp_chr7_0.1G5892, V3.Lp_chr1_0G8818, V3.Lp_chr3_0G13864, V3.Lp_chr5_0G10160, V3.Lp_chr3_0G16292, V3.Lp_chr4_0G24566, V3.Lp_chr7_0.1G8150, V3.Lp_chr4_0G25894, V3.Lp_chr7_0.1G852, V3.Lp_chr4_0G24574

Solute transport > carrier-mediated transport > APC superfamily > metal cation transporter (NRAMP) (9):
V3.Lp_chr5_0G3192 V3.Lp_chr7_0.1G11280 V3.Lp_chr6_0G9236 V3.Lp_chr4_0G9850 V3.Lp_chr2_0G12296 V3.Lp_chr2_0G24636 V3.Lp_chr3_0G23498 V3.Lp_chr6_0G5288 V3.Lp_chr7_0.1G5802

Solute transport > carrier-mediated transport > APC superfamily > potassium cation transporter (HAK/KUP/KT) (25):
V3.Lp_chr1_0G16608, V3.Lp_chr2_0G13518, V3.Lp_chr2_0G15096, V3.Lp_chr2_0G15104, V3.Lp_chr2_0G20976, V3.Lp_chr2_0G21048, V3.Lp_chr2_0G2678, V3.Lp_chr2_0G2988, V3.Lp_chr2_0G8038, V3.Lp_chr3_0G11366, V3.Lp_chr3_0G22996, V3.Lp_chr3_0G23166, V3.Lp_chr3_0G23386, V3.Lp_chr4_0G16924, V3.Lp_chr4_0G20870, V3.Lp_chr5_0G12048, V3.Lp_chr5_0G13960, V3.Lp_chr5_0G18652, V3.Lp_chr6_0G15188, V3.Lp_chr6_0G3766, V3.Lp_chr7_0.1G11366, V3.Lp_chr7_0.1G2830, V3.Lp_chr7_0.1G3688, V3.Lp_chr7_0.1G7268, V3.Lp_chr7_0.1G9910

Solute transport > carrier-mediated transport > APC superfamily > NCS-1 family (2):
- V3.Lp_chr7_0.1G7534
- V3.Lp_chr6_0G13196

Solute transport > carrier-mediated transport > APC superfamily > NCS-2 family (12):
V3.Lp_chr3_0G20978, V3.Lp_chr6_0G15734, V3.Lp_chr5_0G3148, V3.Lp_chr4_0G2350, V3.Lp_chr4_0G7654, V3.Lp_chr6_0G8620, V3.Lp_chr3_0G16808, V3.Lp_chr5_0G12160, V3.Lp_chr4_0G10068, V3.Lp_chr2_0G8562, V3.Lp_chr5_0G11248, V3.Lp_chr7_0.1G5758

Solute transport > carrier-mediated transport > APC superfamily > AAAP family (65):
- V3.Lp_chr1_0G1180
- V3.Lp_chr1_0G12248
- V3.Lp_chr1_0G16008
- V3.Lp_chr1_0G18954
- V3.Lp_chr1_0G19486
- V3.Lp_chr1_0G19488
- V3.Lp_chr1_0G5888
- V3.Lp_chr1_0G6582
- V3.Lp_chr2_0G13484
- V3.Lp_chr2_0G13486
- V3.Lp_chr2_0G14572
- V3.Lp_chr2_0G1468
- V3.Lp_chr2_0G15630
- V3.Lp_chr2_0G16088
- V3.Lp_chr2_0G17316
- V3.Lp_chr2_0G19206
- V3.Lp_chr2_0G21814
- V3.Lp_chr2_0G21828
- V3.Lp_chr2_0G2228
- V3.Lp_chr2_0G23168
- V3.Lp_chr3_0G13282
- V3.Lp_chr3_0G15900
- V3.Lp_chr3_0G15912
- V3.Lp_chr3_0G18006
- V3.Lp_chr3_0G20956
- V3.Lp_chr3_0G20970
- V3.Lp_chr3_0G21196
- V3.Lp_chr3_0G21204
- V3.Lp_chr3_0G21284
- V3.Lp_chr3_0G22188
- V3.Lp_chr3_0G22202
- V3.Lp_chr3_0G2746
- V3.Lp_chr4_0G11432
- V3.Lp_chr4_0G12060
- V3.Lp_chr4_0G13374
- V3.Lp_chr4_0G23490
- V3.Lp_chr4_0G2716
- V3.Lp_chr4_0G9598
- V3.Lp_chr5_0G10744
- V3.Lp_chr5_0G3532
- V3.Lp_chr5_0G5688
- V3.Lp_chr5_0G6736
- V3.Lp_chr5_0G6824
- V3.Lp_chr6_0G13284
- V3.Lp_chr6_0G14772
- V3.Lp_chr6_0G14778
- V3.Lp_chr6_0G14928
- V3.Lp_chr6_0G1494
- V3.Lp_chr6_0G18094
- V3.Lp_chr6_0G2042
- V3.Lp_chr6_0G2044
- V3.Lp_chr6_0G5832
- V3.Lp_chr6_0G9376
- V3.Lp_chr7_0.1G12062
- V3.Lp_chr7_0.1G1272
- V3.Lp_chr7_0.1G1654
- V3.Lp_chr7_0.1G2344
- V3.Lp_chr7_0.1G2348
- V3.Lp_chr7_0.1G2894
- V3.Lp_chr7_0.1G7610
- V3.Lp_chr7_0.1G7612
- V3.Lp_chr7_0.1G7614
- V3.Lp_chr7_0.1G7670
- V3.Lp_chr7_0.1G7956
- V3.Lp_chr7_0.1G9452

Solute transport > carrier-mediated transport > APC superfamily > APC family (25):
- V3.Lp_chr3_0G12918
- V3.Lp_chr5_0G15196
- V3.Lp_chr3_0G24016
- V3.Lp_chr7_0.1G6862
- V3.Lp_chr6_0G12810
- V3.Lp_chr6_0G14054
- V3.Lp_chr2_0G16946
- V3.Lp_chr4_0G18848
- V3.Lp_chr5_0G2806
- V3.Lp_chr1_0G6996
- V3.Lp_chr3_0G24008
- V3.Lp_chr5_0G2220
- V3.Lp_chr3_0G24010
- V3.Lp_chr6_0G11460
- V3.Lp_chr7_0.1G3222
- V3.Lp_chr5_0G7526
- V3.Lp_chr7_0.1G3218
- V3.Lp_chr3_0G7464
- V3.Lp_chr4_0G8668
- V3.Lp_chr4_0G18744
- V3.Lp_chr4_0G9154
- V3.Lp_chr2_0G18640
- V3.Lp_chr2_0G20886
- V3.Lp_chr3_0G12942
- V3.Lp_chr5_0G3310

Solute transport > carrier-mediated transport > APC superfamily > borate transporter (BOR) (4):
V3.Lp_chr1_0G4728, V3.Lp_chr2_0G21002, V3.Lp_chr3_0G1680, V3.Lp_chr5_0G4028

Solute transport > carrier-mediated transport > APC superfamily > proton:urea symporter (DUR) (1):
V3.Lp_chr1_0G11910

Solute transport > carrier-mediated transport > APC superfamily > aromatic amino acid transporter (HAAAP) (3):
- V3.Lp_chr2_0G2434
- V3.Lp_chr2_0G9024
- V3.Lp_chr4_0G23088

Solute transport > carrier-mediated transport > APC superfamily > cation:chloride co-transporter (CCC) (3):
- V3.Lp_chr6_0G14264
- V3.Lp_chr2_0G938
- V3.Lp_chr1_0G11652
